EBF3: predicted functional interactions
Reactome functional interaction network. Organism: Homo sapiens.

EBF3 has a predicted functional interaction (classifier score) with CIC (0.91), EBF2 (0.95), EBF4 (0.91), TLE3 (0.91), ZNF423 (0.94).